# Protein modification > phosphorylation > TKL protein kinase superfamily > protein kinase (MAP3K-RAF)

Organism: Prasinoderma coloniale
Source: MapMan bin assignment (PLAZA 5.0)

Genes assigned to this bin (11):
- PRCOL_00001128
- PRCOL_00003250
- PRCOL_00004241
- PRCOL_00004418
- PRCOL_00004427
- PRCOL_00005161
- PRCOL_00005285
- PRCOL_00005460
- PRCOL_00005493
- PRCOL_00006074
- PRCOL_00006459

Identifier: 18.4.1.30
Parent bin: Protein modification > phosphorylation > TKL protein kinase superfamily
